# Ribosome - Porphyromonas sp. oral taxon 275
KEGG pathway porp03010
Organism: Porphyromonas sp. oral taxon 275 (Prokaryotes > Bacteria > Bacteroidota > Porphyromonas)
Projected from a reference pathway through KEGG orthologs, so not all of it need apply to this organism.
Class: Genetic Information Processing > Translation

## Genes
* J4862_05520: 16S ribosomal RNA [K01977]
* J4862_06865: 16S ribosomal RNA [K01977]
* J4862_07615: 16S ribosomal RNA [K01977]
* J4862_01660: 23S ribosomal RNA [K01980]
* J4862_06950: 23S ribosomal RNA [K01980]
* J4862_07520: 23S ribosomal RNA [K01980]
* rrf (J4862_01665): 5S ribosomal RNA [K01985]
* rrf (J4862_06945): 5S ribosomal RNA [K01985]
* rrf (J4862_07515): 5S ribosomal RNA [K01985]
* rpsA (J4862_04060): 30S ribosomal protein S1 [K02945]
* rpsB (J4862_02445): 30S ribosomal protein S2 [K02967]
* rpsC (J4862_07420): 30S ribosomal protein S3 [K02982]
* rpsD (J4862_07655): 30S ribosomal protein S4 [K02986]
* rpsE (J4862_07700): 30S ribosomal protein S5 [K02988]
* J4862_07000: 30S ribosomal protein S6 [K02990]
* rpsG (J4862_07465): 30S ribosomal protein S7 [K02992]
* rpsH (J4862_07715): 30S ribosomal protein S8 [K02994]
* rpsI (J4862_02440): 30S ribosomal protein S9 [K02996]
* rpsJ (J4862_07455): 30S ribosomal protein S10 [K02946]
* rpsK (J4862_07660): 30S ribosomal protein S11 [K02948]
* J4862_07470: 30S ribosomal protein S12 [K02950]
* rpsM (J4862_07665): 30S ribosomal protein S13 [K02952]
* rpsN (J4862_07385): 30S ribosomal protein S14 [K02954]
* rpsO (J4862_00035): 30S ribosomal protein S15 [K02956]
* J4862_06150: 30S ribosomal protein S16 [K02959]
* rpsQ (J4862_07405): 30S ribosomal protein S17 [K02961]
* J4862_06995: 30S ribosomal protein S18 [K02963]
* rpsS (J4862_07430): 30S ribosomal protein S19 [K02965]
* J4862_08000: 30S ribosomal protein S20 [K02968]
* J4862_00705: 30S ribosomal protein S21 [K02970]
* J4862_07800: 50S ribosomal protein L1 [K02863]
* rplB (J4862_07435): 50S ribosomal protein L2 [K02886]
* rplC (J4862_07450): 50S ribosomal protein L3 [K02906]
* rplD (J4862_07445): 50S ribosomal protein L4 [K02926]
* rplE (J4862_07390): 50S ribosomal protein L5 [K02931]
* rplF (J4862_07710): 50S ribosomal protein L6 [K02933]
* rplI (J4862_06990): 50S ribosomal protein L9 [K02939]
* J4862_07795: 50S ribosomal protein L10 [K02864]
* rplK (J4862_07805): 50S ribosomal protein L11 [K02867]
* rplL (J4862_07790): 50S ribosomal protein L7/L12 [K02935]
* rplM (J4862_02435): 50S ribosomal protein L13 [K02871]
* rplN (J4862_07400): 50S ribosomal protein L14 [K02874]
* rplO (J4862_07690): 50S ribosomal protein L15 [K02876]
* rplP (J4862_07415): 50S ribosomal protein L16 [K02878]
* rplQ (J4862_07645): 50S ribosomal protein L17 [K02879]
* rplR (J4862_07705): 50S ribosomal protein L18 [K02881]
* rplS (J4862_06965): 50S ribosomal protein L19 [K02884]
* rplT (J4862_06365): 50S ribosomal protein L20 [K02887]
* rplU (J4862_07225): 50S ribosomal protein L21 [K02888]
* rplV (J4862_07425): 50S ribosomal protein L22 [K02890]
* rplW (J4862_07440): 50S ribosomal protein L23 [K02892]
* rplX (J4862_07395): 50S ribosomal protein L24 [K02895]
* J4862_05780: 50S ribosomal protein L25/general stress protein Ctc [K02897]
* rpmA (J4862_07220): 50S ribosomal protein L27 [K02899]
* J4862_07360: 50S ribosomal protein L28 [K02902]
* rpmC (J4862_07410): 50S ribosomal protein L29 [K02904]
* rpmD (J4862_07695): 50S ribosomal protein L30 [K02907]
* J4862_00790: type B 50S ribosomal protein L31 [K02909]
* rpmF (J4862_06600): 50S ribosomal protein L32 [K02911]
* rpmG (J4862_07355): 50S ribosomal protein L33 [K02913]
* rpmH (J4862_08185): 50S ribosomal protein L34 [K02914]
* rpmI (J4862_06360): 50S ribosomal protein L35 [K02916]
* ykgO (J4862_07670): type B 50S ribosomal protein L36 [K02919]
